A KEGG organism pathway
Organism: Acinetobacter bouvetii (Prokaryotes > Bacteria > other Gammaproteobacteria > Acinetobacter)
Derived from the reference map by orthology, which does not show that the pathway is active here.

Reactions
- D-Glucose 1-phosphate => UDP-glucose. UTP + D-Glucose 1-phosphate <=> Diphosphate + UDP-glucose (R00289, EC 2.7.7.9). Catalysed by UTP--glucose-1-phosphate uridylyltransferase: galU (ACBO_00810).
- D-Glucose 1-phosphate <=> D-Glucose 6-phosphate (R08639, EC 5.4.2.2). Catalysed by phosphomannomutase / phosphoglucomutase: algC (ACBO_07390).
- D-Glucose 6-phosphate <=> D-Fructose 6-phosphate (R00771, EC 5.3.1.9). Catalysed by glucose-6-phosphate isomerase: pgi (ACBO_00830).

The pathway described above: Starch and sucrose metabolism - Acinetobacter bouvetii
KEGG pathway abou00500
Class: Metabolism > Carbohydrate metabolism
